D-myo-inositol-5-phosphate metabolism

Organism: Zea mays Ki3
Source: MaizeGDB_E2P2_Ki3 E2P2 pathway table (computationally predicted pathway/genome database)

Steps:
1. a 1-phosphatidyl-1D-myo-inositol 4,5-bisphosphate + H2O => a 1-phosphatidyl-1D-myo-inositol 5-phosphate + phosphate (EC 3.1.3.78; RXN-9779)
   no enzyme is linked to this step in the database
   follows step 3
2. 1-phosphatidyl-1D-myo-inositol 3,5-bisphosphate + H2O => a 1-phosphatidyl-1D-myo-inositol 5-phosphate + phosphate (EC 3.1.3.95; RXN-10958)
   enzyme: phosphatidylinositol-3,5-bisphosphate 3-phosphatase, encoded by Zm00029ab040720, Zm00029ab223280
3. a 1-phosphatidyl-1D-myo-inositol 5-phosphate + ATP => a 1-phosphatidyl-1D-myo-inositol 4,5-bisphosphate + ADP + H+ (EC 2.7.1.149; 2.7.1.149-RXN)
   no enzyme is linked to this step in the database
   follows step 1
4. a 1-phosphatidyl-1D-myo-inositol 4,5-bisphosphate + H2O => a 1,2-diacyl-sn-glycerol + D-myo-inositol (1,4,5)-trisphosphate + H+ (EC 3.1.4.11; 3.1.4.11-RXN)
   enzyme: phosphoinositide phospholipase C, encoded by Zm00029ab013750, Zm00029ab115320, Zm00029ab237360, Zm00029ab237370, Zm00029ab411070

Genes (7): Zm00029ab040720, Zm00029ab223280, Zm00029ab013750, Zm00029ab115320, Zm00029ab237360, Zm00029ab237370, Zm00029ab411070

Identifier: PWY-6367
Pathway class: Cyclitol Biosynthesis; Phospholipid Biosynthesis
Linked pathways: 1-phosphatidyl-1D-myo-inositol 3,5-bisphosphate -> 3-phosphoinositide biosynthesis; D-myo-inositol (1,4,5)-trisphosphate -> D-myo-inositol (1,4,5)-trisphosphate degradation -> D-myo-inositol (1,3,4)-trisphosphate biosynthesis
Evidence in the reference record: experimental
References: PMID 18774718

Summary (from the reference record of this pathway):
General Background myo-Inositol-containing phospholipids play an important role in the control of cellular functions within eukaryotic cells, being part of the intracellular signal transductions pathways from various regulators, including hormones, neurotransmitters, growth factors, and serum [PMID 164246]. When these regulators interact with their receptors in cell membranes, they induce the hydrolysis of certain phosphoinositides to produce second messenger molecules. phosphatidylinositol 5-phosphate was discovered in 1997 in mammalian fibroblasts as a source for phosphatidylinositol 4,5-bisphosphate [PMID 9367159], and is still considered the least-characterized member of the phosphoinositol family. It is believed to play a role as a regulator of membrane trafficking [PMID 18774718]. The best established pathway for the synthesis of phosphatidylinositol 5-phosphate is the dephosphorylation of 1-phosphatidyl-1D-myo-inositol 3,5-bisphosphate, catalyzed by a number of myotubularin-related phosphatases, such as MTMR3 [PMID 11676921] and MTMR14 [PMID 17008356]. Another source for the compound is the removal of the 4-phosphate group from a 1-phosphatidyl-1D-myo-inositol 4,5-bisphosphate by either of two dedicated phsphatases, encoded by TMEM55A and TMEM55B [PMID 16365287]. It has been shown that phosphatidylinositol 5-phosphate is phosphorylated to a 1-phosphatidyl-1D-myo-inositol 4,5-bisphosphate by phosphatidylinositol-5-phosphate 4-kinase, encoded by PIP4K2A [PMID 9367159]. However, the concentration of phosphatidylinositol 5-phosphate in the cell is very low (about 2% of phosphatidylinositol 4-phosphate), and thus it is unlikely that its main role is as a source of a 1-phosphatidyl-1D-myo-inositol 4,5-bisphosphate biosynthesis. However, the exact role of this compound in the cell is still unknown.
